A KEGG organism pathway
Organism: Lucilia cuprina (Australian sheep blowfly) (Eukaryotes > Animals > Insects > Diptera)
Derived from the reference map by orthology, which does not show that the pathway is active here.
Only part of this genome's gene assignments is listed here.

## Genes
- eIF2alpha (111681148): eukaryotic translation initiation factor 2 subunit 1 [K03237]
- eIF2beta (111689520): translation initiation factor 2 subunit 2 [K03238]
- eIF2Balpha (111686012): translation initiation factor eIF-2B subunit alpha [K03239]
- eIF2Bepsilon (111677447): translation initiation factor eIF-2B subunit epsilon [K03240]
- eIF2Bgamma (111688462): translation initiation factor eIF-2B subunit gamma [K03241]
- eIF2gamma (111680177): translation initiation factor 2 subunit 3 [K03242]
- eIF2Bdelta (111675222): translation initiation factor eIF-2B subunit delta [K03680]
- eIF2Bbeta (111678726): translation initiation factor eIF-2B subunit beta [K03754]
- Hsc70-5 (111678546): heat shock 70 kDa protein cognate 5 [K04043]
- Hsp60A (111681434): heat shock protein 60A [K04077; EC 5.6.1.7]
- Hsp83 (111679400): heat shock protein 83 [K04079]
- crc (111680754): uncharacterized protein LOC111680754 [K04374]
- 111678696: serine/threonine-protein phosphatase alpha-2 isoform [K06269; EC 3.1.3.16]
- Pp1-87B (111687372): serine/threonine-protein phosphatase alpha-2 isoform [K06269; EC 3.1.3.16]
- Pp1alpha-96A (111690285): serine/threonine-protein phosphatase alpha-1 isoform [K06269; EC 3.1.3.16]
- Tor (111683351): serine/threonine-protein kinase Tor isoform X1 [K07203; EC 2.7.11.1]
- raptor (111677467): regulatory-associated protein of mTOR [K07204]
- 111677700: putative glutathione-specific gamma-glutamylcyclotransferase 2 [K07232; EC 4.3.2.7]
- 111690974: glutathione-specific gamma-glutamylcyclotransferase 1 [K07232; EC 4.3.2.7]
- Lst8 (111691219): protein LST8 homolog [K08266]
- Atg8a (111685188): gamma-aminobutyric acid receptor-associated protein [K08341]
- Lon (111677879): lon protease homolog, mitochondrial isoform X1 [K08675; EC 3.4.21.53]
- PEK (111684872): eukaryotic translation initiation factor 2-alpha kinase [K08860; EC 2.7.11.1]
- Hsc70-3 (111689731): endoplasmic reticulum chaperone BiP [K09490; EC 5.6.1.10]
- 124419527: endoplasmic reticulum chaperone BiP-like [K09490; EC 5.6.1.10]
- Gcn2 (111676371): eIF-2-alpha kinase GCN2 [K16196; EC 2.7.11.1]
- Tti1 (111675781): uncharacterized protein LOC111675781 [K20403]
- Chchd2 (111687092): coiled-coil-helix-coiled-coil-helix domain-containing protein 2 [K22758]

Name of this pathway: Integrated stress response (ISR) signaling pathway - Lucilia cuprina (Australian sheep blowfly)
KEGG pathway lcq04156
Class: Cellular Processes > Cell growth and death
